Tetrahydrofolylpolyglutamate biosynthesis in Glareola pratincola

Class: Cofactor biosynthesis. Proteins placed by automatic annotation (unreviewed entries).

Member: tetrahydrofolate synthase (EC 6.3.2.17). Genes: Fpgs (GLAPRA_R04233, A0A7L4MRH9)
  (6S)-5,6,7,8-tetrahydrofolyl-(gamma-L-Glu)(n) + L-glutamate + ATP = (6S)-5,6,7,8-tetrahydrofolyl-(gamma-L-Glu)(n+1) + ADP + phosphate + H(+) [RHEA:10580]
